Nitrogen metabolism - Fulvivirga ligni
KEGG pathway flw00910
Organism: Fulvivirga ligni (Prokaryotes > Bacteria > Bacteroidota > Fulvivirga)
Projected from a reference pathway through KEGG orthologs, so not all of it need apply to this organism.
Class: Metabolism > Energy metabolism

The biological process of the nitrogen cycle is a complex interplay among many microorganisms catalyzing different reactions, where nitrogen is found in various oxidation states ranging from +5 in nitrate to -3 in ammonia. The core nitrogen cycle involves four reduction pathways and two oxidation pathways. Nitrogen fixation is the process of reducing atmospheric molecular nitrogen to ammonia, a biologically useful reduced form incorporated into amino acids and other vital compounds. The ability of fixing atmospheric nitrogen by the nitrogenase enzyme complex is present in restricted prokaryotes (diazotrophs). The other reduction pathways are assimilatory nitrate reduction and dissimilatory nitrate reduction both for conversion to ammonia, and denitrification. Denitrification is a respiration in which nitrate or nitrite is reduced as a terminal electron acceptor under low oxygen or anoxic conditions, producing gaseous nitrogen compounds (N2, NO and N2O) to the atmosphere. The two oxidation pathways are nitrification and anaerobic ammonium oxidation (anammox). Nitrification is the oxidation of ammonia (NH3) with oxygen into nitrite followed by the oxidation of nitrite into nitrate. The first step is performed by ammonia-oxidizing microorganisms (e.g., Nitrosomonas and Nitrosococcus) and the second step by nitrite-oxidizing microorganisms (e.g., Nitrobacter). Anammox is a biochemical process of oxidizing ammonium (NH4+) into dinitrogen gas (N2) using nitrite as an electron acceptor. It occurs in the anammoxosome, a membrane bound compartment inside the cytoplasm, of anammox bacteria (e.g., Planctomycetes).

## Assimilatory nitrate reduction, nitrate => ammonia (module M00531, complete in this genome)
(1) Nitrate <=> Nitrite. Nitrite + Acceptor + H2O <=> Nitrate + Reduced acceptor (R00798, EC 1.7.99.-). Catalysed by assimilatory nitrate reductase catalytic subunit: LVD16_04060.
(2) Nitrite => Ammonia. Ammonia + 2 H2O + 6 Oxidized ferredoxin <=> Nitrite + 6 Reduced ferredoxin + 6 H+ (R00790, EC 1.7.7.1). Catalysed by ferredoxin-nitrite reductase: LVD16_25115. Alternatively: Ammonia + 3 NAD+ + 2 H2O <=> Nitrite + 3 NADH + 3 H+ (R00787, EC 1.7.1.15). Catalysed by nitrite reductase (NADH) large subunit: nirB (LVD16_04030); nitrite reductase (NADH) small subunit: nirD (LVD16_04035).

## Further reactions
Ammonia => L-Glutamine. ATP + L-Glutamate + Ammonia <=> ADP + Orthophosphate + L-Glutamine (R00253, EC 6.3.1.2). Catalysed by glutamine synthetase: LVD16_08280, LVD16_24685.
L-Glutamate <=> Ammonia. L-Glutamate + NAD+ + H2O <=> 2-Oxoglutarate + Ammonia + NADH + H+ (R00243, EC 1.4.1.3). Catalysed by glutamate dehydrogenase (NAD(P)+): LVD16_05215.
L-Glutamate <=> Ammonia. L-Glutamate + NADP+ + H2O <=> 2-Oxoglutarate + Ammonia + NADPH + H+ (R00248, EC 1.4.1.13, 1.4.1.3, 1.4.1.4). Catalysed by glutamate dehydrogenase (NAD(P)+): LVD16_05215; glutamate dehydrogenase (NADP+): gdhA (LVD16_02770); glutamate synthase (NADPH) large chain: gltB (LVD16_01630); glutamate synthase (NADPH) small chain: LVD16_01635.
L-Glutamine => L-Glutamate. 2 L-Glutamate + NADP+ <=> L-Glutamine + 2-Oxoglutarate + NADPH + H+ (R00114, EC 1.4.1.13). Catalysed by glutamate synthase (NADPH) large chain: gltB; glutamate synthase (NADPH) small chain: LVD16_01635.
CO2 => HCO3-. HCO3- + H+ <=> CO2 + H2O (R10092, EC 4.2.1.1). Catalysed by carbonic anhydrase: can (LVD16_24670).
2-Nitropropane => Nitrite. Ethylnitronate + Oxygen + Reduced FMN <=> Acetaldehyde + Nitrite + FMN + H2O (R00025, EC 1.13.12.16). Catalysed by nitronate monooxygenase: LVD16_01505.

## Other genes on the map
LVD16_04055: MFS transporter [K02575]

## Compounds on the reference map, across all species
Oxygen; CO2; Ammonia; L-Glutamate; Formate; L-Glutamine; Nitrite; Carbamoyl phosphate; Hydroxylamine; Nitrate; HCO3-; Formamide; Nitric oxide; Nitrogen; Nitrile; Nitrous oxide; Cyanate; Carbamate; Hydrazine; Nitroalkane

## Modules complete in this genome
Assimilatory nitrate reduction, nitrate => ammonia (M00531)

## Related pathways
Arginine biosynthesis; Alanine, aspartate and glutamate metabolism; Cyanoamino acid metabolism; Glyoxylate and dicarboxylate metabolism; Methane metabolism; Other carbon fixation pathways
